MapMan bin: Protein biosynthesis > organelle machinery > mitochondrial ribosome > mitochondrial ribosome-associated proteins > regulatory protein (PPR336)
Species: Zoysia japonica ssp. nagirizaki
Database: MapMan bin assignment (PLAZA 5.0)
Identifier: 17.7.1.3.2
Parent bin: Protein biosynthesis > organelle machinery > mitochondrial ribosome > mitochondrial ribosome-associated proteins

Genes assigned to this bin (1):
- Zjn_sc00040.1.g02200.1.am.mk
